L-isoleucine biosynthesis in Desulfurobacterium indicum

Class: Amino-acid biosynthesis. Proteins placed by automatic annotation (unreviewed entries).

Sub-pathway: 2-oxobutanoate from pyruvate
Step 1 of 3: (R)-citramalate synthase (EC 2.3.3.21). Genes: BLW93_02000 (A0A1R1MMX6)
  pyruvate + acetyl-CoA + H2O = (3R)-citramalate + CoA + H(+) [RHEA:19045]

Sub-pathway: L-isoleucine from 2-oxobutanoate
Step 1 of 4: acetolactate synthase (EC 2.2.1.6). Genes: BLW93_04700 (A0A1R1ML32), BLW93_04705 (A0A1R1ML71)
  2 pyruvate + H(+) = (2S)-2-acetolactate + CO2 [RHEA:25249]
Step 2 of 4: ketol-acid reductoisomerase (NADP(+)) (EC 1.1.1.86); ketol-acid reductoisomerase [NAD(P)(+)] (EC 1.1.1.383). Genes: ilvC (BLW93_04710, A0A1R1MLD4)
  (2R)-2,3-dihydroxy-3-methylbutanoate + NADP(+) = (2S)-2-acetolactate + NADPH + H(+) [RHEA:22068]
  (2R,3R)-2,3-dihydroxy-3-methylpentanoate + NADP(+) = (S)-2-ethyl-2-hydroxy-3-oxobutanoate + NADPH + H(+) [RHEA:13493]
Step 3 of 4: dihydroxy-acid dehydratase (EC 4.2.1.9). Genes: ilvD (BLW93_00850, A0A1R1MNC0)
  (2R)-2,3-dihydroxy-3-methylbutanoate = 3-methyl-2-oxobutanoate + H2O [RHEA:24809]
  (2R,3R)-2,3-dihydroxy-3-methylpentanoate = (S)-3-methyl-2-oxopentanoate + H2O [RHEA:27694]
Step 4 of 4: branched-chain-amino-acid transaminase (EC 2.6.1.42). Genes: ilvE (BLW93_03120, A0A1R1MLZ2)
  L-isoleucine + 2-oxoglutarate = (S)-3-methyl-2-oxopentanoate + L-glutamate [RHEA:24801]
  L-valine + 2-oxoglutarate = 3-methyl-2-oxobutanoate + L-glutamate [RHEA:24813]
  L-leucine + 2-oxoglutarate = 4-methyl-2-oxopentanoate + L-glutamate [RHEA:18321]
